IMP biosynthesis via de novo pathway in Candidatus Rhodobacter oscarellae

Class: Purine metabolism. Proteins placed by automatic annotation (unreviewed entries).

Sub-pathway: IMP from 5-formamido-1-(5-phospho-D-ribosyl)imidazole-4-carboxamide
Step 1 of 1: IMP cyclohydrolase (EC 3.5.4.10); phosphoribosylaminoimidazolecarboxamide formyltransferase (EC 2.1.2.3). Genes: purH (AIOL_000310, A0A0J9EBM6)
  IMP + H2O = 5-formamido-1-(5-phospho-D-ribosyl)imidazole-4-carboxamide [RHEA:18445]
  (6R)-10-formyltetrahydrofolate + 5-amino-1-(5-phospho-beta-D-ribosyl)imidazole-4-carboxamide = 5-formamido-1-(5-phospho-D-ribosyl)imidazole-4-carboxamide + (6S)-5,6,7,8-tetrahydrofolate [RHEA:22192]

Sub-pathway: N(1)-(5-phospho-D-ribosyl)glycinamide from 5-phospho-alpha-D-ribose 1-diphosphate
Step 1 of 2: amidophosphoribosyltransferase (EC 2.4.2.14). Genes: purF (AIOL_001980, A0A0J9E2T4)
  5-phospho-beta-D-ribosylamine + L-glutamate + diphosphate = 5-phospho-alpha-D-ribose 1-diphosphate + L-glutamine + H2O [RHEA:14905]
Step 2 of 2: phosphoribosylamine--glycine ligase (EC 6.3.4.13). Genes: purD (AIOL_003725, A0A0J9E7P8)
  5-phospho-beta-D-ribosylamine + glycine + ATP = N(1)-(5-phospho-beta-D-ribosyl)glycinamide + ADP + phosphate + H(+) [RHEA:17453]

Sub-pathway: N(2)-formyl-N(1)-(5-phospho-D-ribosyl)glycinamide from N(1)-(5-phospho-D-ribosyl)glycinamide (10-formyl THF route)
Step 1 of 1: phosphoribosylglycinamide formyltransferase 1 (EC 2.1.2.2). Genes: purN (AIOL_001879, A0A0J9E228)
  N(1)-(5-phospho-beta-D-ribosyl)glycinamide + (6R)-10-formyltetrahydrofolate = N(2)-formyl-N(1)-(5-phospho-beta-D-ribosyl)glycinamide + (6S)-5,6,7,8-tetrahydrofolate + H(+) [RHEA:15053]

Sub-pathway: 5-amino-1-(5-phospho-D-ribosyl)imidazole from N(2)-formyl-N(1)-(5-phospho-D-ribosyl)glycinamide
Step 1 of 2: phosphoribosylformylglycinamidine synthase (EC 6.3.5.3). Genes: purS (AIOL_002416, A0A0J9E3R7), purL (AIOL_001573, A0A0J9E472)
  N(2)-formyl-N(1)-(5-phospho-beta-D-ribosyl)glycinamide + L-glutamine + ATP + H2O = 2-formamido-N(1)-(5-O-phospho-beta-D-ribosyl)acetamidine + L-glutamate + ADP + phosphate + H(+) [RHEA:17129]
Step 1 of 2: phosphoribosylformylglycinamidine synthase (EC 6.3.5.3); glutaminase (EC 3.5.1.2). Genes: purQ (AIOL_002473, A0A0J9GVA7)
  N(2)-formyl-N(1)-(5-phospho-beta-D-ribosyl)glycinamide + L-glutamine + ATP + H2O = 2-formamido-N(1)-(5-O-phospho-beta-D-ribosyl)acetamidine + L-glutamate + ADP + phosphate + H(+) [RHEA:17129]
  L-glutamine + H2O = L-glutamate + NH4(+) [RHEA:15889]
Step 2 of 2: phosphoribosylformylglycinamidine cyclo-ligase (EC 6.3.3.1). Genes: purM (AIOL_001878, A0A0J9E2G2)
  2-formamido-N(1)-(5-O-phospho-beta-D-ribosyl)acetamidine + ATP = 5-amino-1-(5-phospho-beta-D-ribosyl)imidazole + ADP + phosphate + H(+) [RHEA:23032]

Sub-pathway: 5-amino-1-(5-phospho-D-ribosyl)imidazole-4-carboxylate from 5-amino-1-(5-phospho-D-ribosyl)imidazole (N5-CAIR route)
Step 1 of 2: 5-(carboxyamino)imidazole ribonucleotide synthase (EC 6.3.4.18). Genes: purK (AIOL_000320, A0A0J9EBN6)
  5-amino-1-(5-phospho-beta-D-ribosyl)imidazole + hydrogencarbonate + ATP = 5-carboxyamino-1-(5-phospho-D-ribosyl)imidazole + ADP + phosphate + 2 H(+) [RHEA:19317]
Step 2 of 2: 5-(carboxyamino)imidazole ribonucleotide mutase (EC 5.4.99.18). Genes: purE (AIOL_000318, A0A0J9EBM0)
  5-carboxyamino-1-(5-phospho-D-ribosyl)imidazole + H(+) = 5-amino-1-(5-phospho-D-ribosyl)imidazole-4-carboxylate [RHEA:13193]

Sub-pathway: 5-amino-1-(5-phospho-D-ribosyl)imidazole-4-carboxamide from 5-amino-1-(5-phospho-D-ribosyl)imidazole-4-carboxylate
Step 1 of 2: phosphoribosylaminoimidazolesuccinocarboxamide synthase (EC 6.3.2.6). Genes: purC (AIOL_001895, A0A0J9E2L8)
  5-amino-1-(5-phospho-D-ribosyl)imidazole-4-carboxylate + L-aspartate + ATP = (2S)-2-[5-amino-1-(5-phospho-beta-D-ribosyl)imidazole-4-carboxamido]succinate + ADP + phosphate + 2 H(+) [RHEA:22628]
Step 2 of 2: adenylosuccinate lyase (EC 4.3.2.2). Genes: AIOL_002119 (A0A0J9GUB5)
  N(6)-(1,2-dicarboxyethyl)-AMP = fumarate + AMP [RHEA:16853]
  (2S)-2-[5-amino-1-(5-phospho-beta-D-ribosyl)imidazole-4-carboxamido]succinate = 5-amino-1-(5-phospho-beta-D-ribosyl)imidazole-4-carboxamide + fumarate [RHEA:23920]
